Solute transport > carrier-mediated transport > APC superfamily > AAAP family > gamma-aminobutyric acid transporter (GAT)
Davidia involucrata, MapMan bin assignment (PLAZA 5.0)

Identifier: 24.2.3.4.6
Parent bin: Solute transport > carrier-mediated transport > APC superfamily > AAAP family

Genes assigned to this bin (3):
- Dinv29416
- Dinv31286
- Dinv38853
